RNA degradation - Rhodococcus sp. 008
KEGG pathway rhod03018
Organism: Rhodococcus sp. 008 (Prokaryotes > Bacteria > Actinomycetota > Rhodococcus)
Derived from the reference map by orthology, which does not show that the pathway is active here.
Class: Genetic Information Processing > Folding, sorting and degradation

The correct processing, quality control and turnover of cellular RNA molecules are critical to many aspects in the expression of genetic information. In eukaryotes, two major pathways of mRNA decay exist and both pathways are initiated by poly(A) shortening of the mRNA. In the 5' to 3' pathway, this is followed by decapping which then permits the 5' to 3' exonucleolytic degradation of transcripts. In the 3' to 5' pathway, the exosome, a large multisubunit complex, plays a key role. The exosome exists in archaeal cells, too. In bacteria, endoribonuclease E, a key enzyme involved in RNA decay and processing, organizes a protein complex called degradosome. RNase E or R interacts with the phosphate-dependent exoribonuclease polynucleotide phosphorylase, DEAD-box helicases, and additional factors in the RNA-degrading complex.

Genes:
- AOT96_29340: ribonuclease E [K08300; EC 3.1.26.12]
- eno (AOT96_01585): phosphopyruvate hydratase [K01689; EC 4.2.1.11]
- AOT96_23585: polyribonucleotide nucleotidyltransferase [K00962; EC 2.7.7.8]
- AOT96_00650: cold-shock protein [K05592; EC 5.6.2.7]
- AOT96_29285: recombinase RecQ [K03654; EC 5.6.2.4]
- AOT96_30075: transcription termination factor Rho [K03628]
- AOT96_24005: ribonuclease J [K12574; EC 3.1.-.-]
- AOT96_09455: molecular chaperone DnaK [K04043]
- dnaK (AOT96_17235): molecular chaperone DnaK [K04043]
- groEL (AOT96_18130): molecular chaperone GroEL [K04077; EC 5.6.1.7]
- groEL (AOT96_20040): molecular chaperone GroEL [K04077; EC 5.6.1.7]
- AOT96_22135: molecular chaperone GroEL [K04077; EC 5.6.1.7]
- AOT96_22800: RNA degradosome polyphosphate kinase [K00937; EC 2.7.4.1]
- AOT96_03120: polyphosphate kinase 2 [K22468; EC 2.7.4.34]
- AOT96_18150: polyphosphate kinase 2 [K22468; EC 2.7.4.34]
- AOT96_23280: polyphosphate kinase 2 [K22468; EC 2.7.4.34]
- AOT96_10305: CCA tRNA nucleotidyltransferase [K00974; EC 2.7.7.72, 3.1.3.-, 3.1.4.-]
